LPS lipid A biosynthesis in Bradyrhizobium nitroreducens

Class: Bacterial outer membrane biogenesis. Proteins placed by automatic annotation (unreviewed entries).

Member: glucosamine-1-phosphate N-acetyltransferase (EC 2.3.1.157); UDP-N-acetylglucosamine diphosphorylase (EC 2.7.7.23). Genes: glmU (TSA1_01535, A0A2M6U4S0)
  alpha-D-glucosamine 1-phosphate + acetyl-CoA = N-acetyl-alpha-D-glucosamine 1-phosphate + CoA + H(+) [RHEA:13725]
  N-acetyl-alpha-D-glucosamine 1-phosphate + UTP + H(+) = UDP-N-acetyl-alpha-D-glucosamine + diphosphate [RHEA:13509]
Member: UDP-3-O-(3-hydroxymyristoyl)glucosamine N-acyltransferase (EC 2.3.1.191). Genes: lpxD (TSA1_30580, A0A2M6UJ66)
  a UDP-3-O-[(3R)-3-hydroxyacyl]-alpha-D-glucosamine + a (3R)-hydroxyacyl-[ACP] = a UDP-2-N,3-O-bis[(3R)-3-hydroxyacyl]-alpha-D-glucosamine + holo-[ACP] + H(+) [RHEA:53836]
Member: lipid-A-disaccharide synthase (EC 2.4.1.182). Genes: lpxB (TSA1_30605, A0A2M6UJ37)
  a lipid X + a UDP-2-N,3-O-bis[(3R)-3-hydroxyacyl]-alpha-D-glucosamine = a lipid A disaccharide + UDP + H(+) [RHEA:67828]
